Organism: Sphingomonas suaedae. Proteins placed by automatic annotation (unreviewed entries).

Sub-pathway: glutathione from L-cysteine and L-glutamate
Step 2 of 2: glutathione synthase (EC 6.3.2.3). Genes: gshB (FPZ54_10975, A0A518RGG4)
  gamma-L-glutamyl-L-cysteine + glycine + ATP = glutathione + ADP + phosphate + H(+) [RHEA:13557]

Pathway: glutathione biosynthesis (sulfur metabolism) in Sphingomonas suaedae.
